UMP biosynthesis via de novo pathway in Anaerobacterium chartisolvens

Class: Pyrimidine metabolism. Proteins placed by automatic annotation (unreviewed entries).

Sub-pathway: (S)-dihydroorotate from bicarbonate
Step 1 of 3: carbamoyl-phosphate synthase (glutamine-hydrolyzing) (EC 6.3.5.5); glutaminase (EC 3.5.1.2). Genes: carA (DFR58_13013, A0A369AQ69), carA (DFR58_10580, A0A369BA93)
  hydrogencarbonate + L-glutamine + 2 ATP + H2O = carbamoyl phosphate + L-glutamate + 2 ADP + phosphate + 2 H(+) [RHEA:18633]
  L-glutamine + H2O = L-glutamate + NH4(+) [RHEA:15889]
Step 1 of 3: carbamoyl-phosphate synthase (glutamine-hydrolyzing) (EC 6.3.5.5); carbamoyl-phosphate synthase (ammonia) (EC 6.3.4.16). Genes: carB (DFR58_13014, A0A369APT0), carB (DFR58_10579, A0A369B9W7)
  hydrogencarbonate + L-glutamine + 2 ATP + H2O = carbamoyl phosphate + L-glutamate + 2 ADP + phosphate + 2 H(+) [RHEA:18633]
  hydrogencarbonate + NH4(+) + 2 ATP = carbamoyl phosphate + 2 ADP + phosphate + 2 H(+) [RHEA:18029]
Step 2 of 3: aspartate carbamoyltransferase (EC 2.1.3.2). Genes: pyrB (DFR58_13010, A0A369ASB1)
  carbamoyl phosphate + L-aspartate = N-carbamoyl-L-aspartate + phosphate + H(+) [RHEA:20013]
Step 3 of 3: dihydroorotase (EC 3.5.2.3). Genes: pyrC (DFR58_13011, A0A369AMR0)
  (S)-dihydroorotate + H2O = N-carbamoyl-L-aspartate + H(+) [RHEA:24296]

Sub-pathway: orotate from (S)-dihydroorotate (NAD(+) route)
Step 1 of 1: dihydroorotate dehydrogenase (NAD(+)) (EC 1.3.1.14). Genes: pyrD (DFR58_13016, A0A369ALU9)
  (S)-dihydroorotate + NAD(+) = orotate + NADH + H(+) [RHEA:13513]
  (S)-dihydroorotate + A = orotate + AH2 [RHEA:18073]

Sub-pathway: UMP from orotate
Step 2 of 2: orotidine-5'-phosphate decarboxylase (EC 4.1.1.23). Genes: pyrF (DFR58_13012, A0A369AQ33)
  orotidine 5'-phosphate + H(+) = UMP + CO2 [RHEA:11596]

Not placed at a step:
Other members. Genes: pyrK (DFR58_13015, A0A369ALT2)
